Amino sugar and nucleotide sugar metabolism - Sphingopyxis macrogoltabida 203
KEGG pathway smaz00520
Organism: Sphingopyxis macrogoltabida 203 (Prokaryotes > Bacteria > Alphaproteobacteria > Sphingopyxis)
The steps and any description are KEGG's general ones. This genome's genes are matched to them by orthology.
Class: Metabolism > Glycan biosynthesis and metabolism

UDP-MurNAc biosynthesis, Fru-6P => UDP-MurNAc (module M00995, complete in this genome)
1) D-Fructose 6-phosphate => D-Glucosamine 6-phosphate. L-Glutamine + D-Fructose 6-phosphate <=> L-Glutamate + D-Glucosamine 6-phosphate (R00768, EC 2.6.1.16). Catalysed by glutamine---fructose-6-phosphate transaminase (isomerizing): LH19_09905.
2) D-Glucosamine 6-phosphate <=> alpha-D-Glucosamine 1-phosphate. alpha-D-Glucosamine 1-phosphate <=> D-Glucosamine 6-phosphate (R02060, EC 5.4.2.10). Catalysed by phosphoglucosamine mutase: LH19_10080.
3) alpha-D-Glucosamine 1-phosphate => N-Acetyl-alpha-D-glucosamine 1-phosphate. Acetyl-CoA + alpha-D-Glucosamine 1-phosphate <=> CoA + N-Acetyl-alpha-D-glucosamine 1-phosphate (R05332, EC 2.3.1.157). Catalysed by bifunctional UDP-N-acetylglucosamine pyrophosphorylase / glucosamine-1-phosphate N-acetyltransferase: glmU (LH19_09935).
4) N-Acetyl-alpha-D-glucosamine 1-phosphate => UDP-N-acetyl-alpha-D-glucosamine. UTP + N-Acetyl-alpha-D-glucosamine 1-phosphate <=> Diphosphate + UDP-N-acetyl-alpha-D-glucosamine (R00416, EC 2.7.7.23). Catalysed by bifunctional UDP-N-acetylglucosamine pyrophosphorylase / glucosamine-1-phosphate N-acetyltransferase: glmU.
5) UDP-N-acetyl-alpha-D-glucosamine => UDP-N-acetyl-3-(1-carboxyvinyl)-D-glucosamine. Phosphoenolpyruvate + UDP-N-acetyl-alpha-D-glucosamine <=> UDP-N-acetyl-3-(1-carboxyvinyl)-D-glucosamine + Orthophosphate (R00660, EC 2.5.1.7). Catalysed by UDP-N-acetylglucosamine 1-carboxyvinyltransferase: LH19_17855.
6) UDP-N-acetyl-3-(1-carboxyvinyl)-D-glucosamine => UDP-N-acetylmuramate. UDP-N-acetylmuramate + NAD+ <=> UDP-N-acetyl-3-(1-carboxyvinyl)-D-glucosamine + NADH + H+ (R03191, EC 1.3.1.98). Catalysed by UDP-N-acetylmuramate dehydrogenase: LH19_13900. Alternatively: UDP-N-acetylmuramate + NADP+ <=> UDP-N-acetyl-3-(1-carboxyvinyl)-D-glucosamine + NADPH + H+ (R03192, EC 1.3.1.98). Catalysed by UDP-N-acetylmuramate dehydrogenase: LH19_13900.

GDP-Man biosynthesis, Fru-6P => GDP-Man (module M01000, complete in this genome)
1) D-Fructose 6-phosphate <=> D-Mannose 6-phosphate. D-Mannose 6-phosphate <=> D-Fructose 6-phosphate (R00772, EC 5.3.1.8). Catalysed by mannose-6-phosphate isomerase: LH19_11450, LH19_01775.
2) D-Mannose 6-phosphate <=> D-Mannose 1-phosphate (R01818, EC 5.4.2.8). Catalysed by phosphomannomutase: LH19_24605.
3) D-Mannose 1-phosphate <=> GDP-mannose. GTP + D-Mannose 1-phosphate <=> Diphosphate + GDP-mannose (R00885, EC 2.7.7.13). Catalysed by mannose-1-phosphate guanylyltransferase: LH19_10175, LH19_11405.

UDP-GlcA/GalA biosynthesis, UDP-Glc => UDP-GlcA => UDP-GalA (module M00999, complete in this genome)
1) UDP-glucose => UDP-glucuronate. UDP-glucose + H2O + 2 NAD+ <=> UDP-glucuronate + 2 NADH + 2 H+ (R00286, EC 1.1.1.22). Catalysed by UDPglucose 6-dehydrogenase: LH19_22530, LH19_22935.
2) UDP-glucuronate <=> UDP-D-galacturonate (R01385, EC 5.1.3.6). Catalysed by UDP-glucuronate 4-epimerase: LH19_22460.

UDP-Glc biosynthesis, Glc => UDP-Glc (module M00549, partly present)
1) alpha-D-Glucose => alpha-D-Glucose 6-phosphate. ATP + alpha-D-Glucose <=> ADP + alpha-D-Glucose 6-phosphate (R01786, EC 2.7.1.2). Catalysed by glucokinase: LH19_07290.
2) alpha-D-Glucose 6-phosphate <=> D-Glucose 1-phosphate. Reaction R00959. No gene is listed for this step.
3) D-Glucose 1-phosphate <=> UDP-glucose. UTP + D-Glucose 1-phosphate <=> Diphosphate + UDP-glucose (R00289, EC 2.7.7.9). Catalysed by UTP--glucose-1-phosphate uridylyltransferase: LH19_22525, LH19_01235.

UDP-MurNAc biosynthesis, anhMurNAc => UDP-MurNAc (module M00996, partly present)
1) 1,6-Anhydro-N-acetyl-beta-muramate => N-Acetylmuramic acid 6-phosphate. Reaction R12755. No gene is listed for this step.
2) N-Acetylmuramic acid 6-phosphate => N-Acetylmuramate. Reaction R11785. No gene is listed for this step.
3) N-Acetylmuramate => N-Acetylmuramic acid alpha-1-phosphate. N-Acetylmuramate + ATP <=> N-Acetylmuramic acid alpha-1-phosphate + ADP (R11024, EC 2.7.1.221). Catalysed by N-acetylmuramate 1-kinase: LH19_18770.
4) N-Acetylmuramic acid alpha-1-phosphate => UDP-N-acetylmuramate. N-Acetylmuramic acid alpha-1-phosphate + UTP <=> UDP-N-acetylmuramate + Diphosphate (R11025, EC 2.7.7.99). Catalysed by N-acetyl-alpha-D-muramate 1-phosphate uridylyltransferase: LH19_18775.

Further reactions
  UDP-glucose <=> UDP-alpha-D-galactose (R00291, EC 5.1.3.2). Catalysed by UDP-glucose 4-epimerase: LH19_15550, LH19_01980.
  UDP-N-acetyl-alpha-D-glucosamine <=> UDP-N-acetyl-D-mannosamine (R00420, EC 5.1.3.14). Catalysed by UDP-N-acetylglucosamine 2-epimerase (non-hydrolysing): LH19_22540.
  N-Acetyl-D-glucosamine => N-Acetyl-alpha-D-glucosamine 1-phosphate. N-Acetyl-D-glucosamine + ATP <=> N-Acetyl-alpha-D-glucosamine 1-phosphate + ADP (R08968, EC 2.7.1.162, 2.7.1.-). Catalysed by N-acetylmuramate 1-kinase: LH19_18770.
  Chitobiose => N-Acetyl-D-glucosamine. Chitobiose + H2O <=> 2 N-Acetyl-D-glucosamine (R00022, EC 3.2.1.52). Catalysed by beta-N-acetylhexosaminidase: LH19_07455.
  alpha-D-Glucose 6-phosphate <=> beta-D-Fructose 6-phosphate (R02740, EC 5.3.1.9). Catalysed by glucose-6-phosphate isomerase: LH19_07935.
  alpha-D-Glucose 6-phosphate <=> D-Fructose 6-phosphate (R13199, EC 5.3.1.9). Catalysed by glucose-6-phosphate isomerase: LH19_07935.
  D-Mannose => D-Mannose 6-phosphate. Protein N(pi)-phospho-L-histidine + D-Mannose <=> Protein histidine + D-Mannose 6-phosphate (R02630, EC 2.7.1.191). Catalysed by mannose PTS system EIIA component: LH19_19135.
  D-Fructose => D-Fructose 6-phosphate. ATP + D-Fructose <=> ADP + D-Fructose 6-phosphate (R00760, EC 2.7.1.4). Catalysed by fructokinase: LH19_16800.

Other genes on the map
  LH19_22545: UDP-N-acetyl-D-mannosaminuronic acid dehydrogenase [K02472; EC 1.1.1.336]
  LH19_22465: Vi polysaccharide biosynthesis protein VipA/TviB [K02474; EC 1.1.1.136, 1.1.1.-]

Modules complete in this genome
  UDP-GlcNAc biosynthesis, prokaryotes, Fru-6P => UDP-GlcNAc (M00909)
  UDP-MurNAc biosynthesis, Fru-6P => UDP-MurNAc (M00995)
  UDP-GlcA/GalA biosynthesis, UDP-Glc => UDP-GlcA => UDP-GalA (M00999)
  GDP-Man biosynthesis, Fru-6P => GDP-Man (M01000)
